CTP biosynthesis via salvage pathway in Onchocerca ochengi

Class: Pyrimidine metabolism. Proteins placed by automatic annotation (unreviewed entries).

Sub-pathway: CTP from cytidine
Step 1 of 3: uridine/cytidine kinase (EC 2.7.1.48). Genes: NOO_LOCUS392 (A0A182DXL3), NOO_LOCUS729 (A0A182DYI0)
  uridine + ATP = UMP + ADP + H(+) [RHEA:16825]
  cytidine + ATP = CMP + ADP + H(+) [RHEA:24674]
